A KEGG organism pathway
Organism: Drosophila arizonae (Eukaryotes > Animals > Insects > Diptera)
Projected from a reference pathway through KEGG orthologs, so not all of it need apply to this organism.

## Reaction sequence 1
Step 1: 1-Phosphatidyl-D-myo-inositol => 1-Phosphatidyl-1D-myo-inositol 4-phosphate. ATP + 1-Phosphatidyl-D-myo-inositol <=> ADP + 1-Phosphatidyl-1D-myo-inositol 4-phosphate (R03361, EC 2.7.1.67). Catalysed by phosphatidylinositol 4-kinase A: Pi4KIIIalpha (108617904); phosphatidylinositol 4-kinase type 2: Pi4KIIalpha (108608843); phosphatidylinositol 4-kinase B: fwd (108608625), 108610258.
Step 2: 1-Phosphatidyl-1D-myo-inositol 4-phosphate => 1-Phosphatidyl-D-myo-inositol 4,5-bisphosphate. ATP + 1-Phosphatidyl-1D-myo-inositol 4-phosphate <=> ADP + 1-Phosphatidyl-D-myo-inositol 4,5-bisphosphate (R03469, EC 2.7.1.68). Catalysed by 1-phosphatidylinositol-4-phosphate 5-kinase: PIP5K59B (108615588), sktl (108617233).
Step 3: 1-Phosphatidyl-D-myo-inositol 4,5-bisphosphate => D-myo-Inositol 1,4,5-trisphosphate. 1-Phosphatidyl-D-myo-inositol 4,5-bisphosphate + H2O <=> D-myo-Inositol 1,4,5-trisphosphate + 1,2-Diacyl-sn-glycerol (R03435, EC 3.1.4.11). Catalysed by phosphatidylinositol phospholipase C, gamma-1: sl (108617824); phosphatidylinositol phospholipase C, beta: Plc21C (108610104), norpA (108618870).
Step 4: D-myo-Inositol 1,4,5-trisphosphate => 1D-myo-Inositol 1,3,4,5-tetrakisphosphate. ATP + D-myo-Inositol 1,4,5-trisphosphate <=> ADP + 1D-myo-Inositol 1,3,4,5-tetrakisphosphate (R03433, EC 2.7.1.127). Catalysed by 1D-myo-inositol-triphosphate 3-kinase: IP3K1 (108611641), IP3K2 (108619186).

## Reaction sequence 2 (genes listed for only part of it)
Step 1: 1D-myo-Inositol 1,3,4,5-tetrakisphosphate => 1D-myo-Inositol 1,3,4-trisphosphate. 1D-myo-Inositol 1,3,4,5-tetrakisphosphate + H2O <=> 1D-myo-Inositol 1,3,4-trisphosphate + Orthophosphate (R03430, EC 3.1.3.56). Catalysed by inositol polyphosphate 5-phosphatase INPP5A: 5PtaseI (108620926).
Step 2: 1D-myo-Inositol 1,3,4-trisphosphate => D-myo-Inositol 3,4-bisphosphate. 1D-myo-Inositol 1,3,4-trisphosphate + H2O <=> D-myo-Inositol 3,4-bisphosphate + Orthophosphate (R03427, EC 3.1.3.57). Catalysed by inositol polyphosphate 1-phosphatase: Ipp (108609143).
Step 3: D-myo-Inositol 3,4-bisphosphate => 1D-myo-Inositol 3-phosphate. Reaction R04372. No gene is listed for this step.
Step 4: 1D-myo-Inositol 3-phosphate => myo-Inositol. 1D-myo-Inositol 3-phosphate + H2O <=> myo-Inositol + Orthophosphate (R01187, EC 3.1.3.25). Catalysed by myo-inositol-1(or 4)-monophosphatase: 108612559, 108612561, 108613103, 108613109.

## Reaction sequence 3 (genes listed for only part of it)
Step 1: 1D-myo-Inositol 1,3,4-trisphosphate => 1D-myo-Inositol 1,3,4,6-tetrakisphosphate. Reaction R03429. No gene is listed for this step.
Step 2: 1D-myo-Inositol 1,3,4,6-tetrakisphosphate => 1D-myo-Inositol 1,3,4,5,6-pentakisphosphate. ATP + 1D-myo-Inositol 1,3,4,6-tetrakisphosphate <=> ADP + 1D-myo-Inositol 1,3,4,5,6-pentakisphosphate (R03478, EC 2.7.1.140). Catalysed by inositol-polyphosphate multikinase: Ipk2 (108611529).
Step 3: 1D-myo-Inositol 1,3,4,5,6-pentakisphosphate => Phytic acid. Phytic acid + ADP <=> 1D-myo-Inositol 1,3,4,5,6-pentakisphosphate + ATP (R05202, EC 2.7.1.158). Catalysed by inositol-pentakisphosphate 2-kinase: Ipk1 (108617152).

## Further reactions
- 1-Phosphatidyl-D-myo-inositol => Inositol 1-phosphate. 1-Phosphatidyl-D-myo-inositol + H2O <=> Inositol 1-phosphate + 1,2-Diacyl-sn-glycerol (R03332, EC 3.1.4.11). Catalysed by phosphatidylinositol phospholipase C, gamma-1: sl; phosphatidylinositol phospholipase C, beta: Plc21C, norpA.
- Inositol 1-phosphate => myo-Inositol. Inositol 1-phosphate + H2O <=> myo-Inositol + Orthophosphate (R01185, EC 3.1.3.25). Catalysed by myo-inositol-1(or 4)-monophosphatase: 108612559, 108612561, 108613103, 108613109.
- 3-Oxopropanoate => Acetyl-CoA. 3-Oxopropanoate + CoA + NAD+ <=> Acetyl-CoA + CO2 + NADH + H+ (R00705, EC 1.2.1.18, 1.2.1.27). Catalysed by malonate-semialdehyde dehydrogenase (acetylating) / methylmalonate-semialdehyde dehydrogenase: 108619592.
- 3-Oxopropanoate => Acetyl-CoA. 3-Oxopropanoate + CoA + NADP+ <=> Acetyl-CoA + CO2 + NADPH + H+ (R00706, EC 1.2.1.18). Catalysed by malonate-semialdehyde dehydrogenase (acetylating) / methylmalonate-semialdehyde dehydrogenase: 108619592.
- Glycerone phosphate => D-Glyceraldehyde 3-phosphate. D-Glyceraldehyde 3-phosphate <=> Glycerone phosphate (R01015, EC 5.3.1.1). Catalysed by triosephosphate isomerase (TIM): Tpi (108619535).
- myo-Inositol => D-Glucuronate. myo-Inositol + Oxygen <=> D-Glucuronate + H2O (R01184, EC 1.13.99.1). Catalysed by inositol oxygenase: Miox (108619376).
- myo-Inositol => 1-Phosphatidyl-D-myo-inositol. CDP-diacylglycerol + myo-Inositol <=> CMP + 1-Phosphatidyl-D-myo-inositol (R01802, EC 2.7.8.11). Catalysed by CDP-diacylglycerol--inositol 3-phosphatidyltransferase: Pis (108619974).
- 1-Phosphatidyl-D-myo-inositol => 1-Phosphatidyl-1D-myo-inositol 3-phosphate. ATP + 1-Phosphatidyl-D-myo-inositol <=> ADP + 1-Phosphatidyl-1D-myo-inositol 3-phosphate (R03362, EC 2.7.1.137, 2.7.1.154). Catalysed by phosphatidylinositol 3-kinase: Pi3K59F (108617191); phosphatidylinositol-4-phosphate 3-kinase: Pi3K68D (108614224).
- 1-Phosphatidyl-1D-myo-inositol 3-phosphate => 1-Phosphatidyl-D-myo-inositol. 1-Phosphatidyl-1D-myo-inositol 3-phosphate + H2O <=> 1-Phosphatidyl-D-myo-inositol + Orthophosphate (R03363, EC 3.1.3.67). Catalysed by phosphatidylinositol-3,4,5-trisphosphate 3-phosphatase and dual-specificity protein phosphatase PTEN: Pten (108620387).
- Phosphatidylinositol-3,4,5-trisphosphate => 1-Phosphatidyl-D-myo-inositol 4,5-bisphosphate. Phosphatidylinositol-3,4,5-trisphosphate + H2O <=> 1-Phosphatidyl-D-myo-inositol 4,5-bisphosphate + Orthophosphate (R04513, EC 3.1.3.67). Catalysed by phosphatidylinositol-3,4,5-trisphosphate 3-phosphatase and dual-specificity protein phosphatase PTEN: Pten.
- 1-Phosphatidyl-D-myo-inositol 4,5-bisphosphate => 1-Phosphatidyl-1D-myo-inositol 4-phosphate. 1-Phosphatidyl-D-myo-inositol 4,5-bisphosphate + H2O <=> 1-Phosphatidyl-1D-myo-inositol 4-phosphate + Orthophosphate (R04404, EC 3.1.3.36). Catalysed by inositol polyphosphate 5-phosphatase INPP5B/F: Ocrl (108618769); inositol polyphosphate 5-phosphatase INPP5E: INPP5E (108614655); synaptojanin: Synj (108617274).
- 1-Phosphatidyl-1D-myo-inositol 4-phosphate => 1-Phosphatidyl-1D-myo-inositol 3,4-bisphosphate. ATP + 1-Phosphatidyl-1D-myo-inositol 4-phosphate <=> ADP + 1-Phosphatidyl-1D-myo-inositol 3,4-bisphosphate (R05795, EC 2.7.1.154). Catalysed by phosphatidylinositol-4-phosphate 3-kinase: Pi3K68D.
- 1-Phosphatidyl-1D-myo-inositol 3-phosphate => 1-Phosphatidyl-1D-myo-inositol 3,5-bisphosphate. ATP + 1-Phosphatidyl-1D-myo-inositol 3-phosphate <=> ADP + 1-Phosphatidyl-1D-myo-inositol 3,5-bisphosphate (R05802, EC 2.7.1.150). Catalysed by 1-phosphatidylinositol-3-phosphate 5-kinase: fab1 (108617168).
- 1-Phosphatidyl-1D-myo-inositol 3,5-bisphosphate => 1-Phosphatidyl-1D-myo-inositol 5-phosphate. 1-Phosphatidyl-1D-myo-inositol 3,5-bisphosphate + H2O <=> 1-Phosphatidyl-1D-myo-inositol 5-phosphate + Orthophosphate (R10928, EC 3.1.3.95). Catalysed by myotubularin-related protein 1/2: mtm (108610264); myotubularin-related protein 3/4: 108619865; myotubularin-related protein 6/7/8: Mtmr6 (108617039); myotubularin-related protein 14: EDTP (108615004).
- 1-Phosphatidyl-1D-myo-inositol 5-phosphate => 1-Phosphatidyl-D-myo-inositol 4,5-bisphosphate. ATP + 1-Phosphatidyl-1D-myo-inositol 5-phosphate <=> ADP + 1-Phosphatidyl-D-myo-inositol 4,5-bisphosphate (R05803, EC 2.7.1.149). Catalysed by 1-phosphatidylinositol-5-phosphate 4-kinase: PIP4K (108617936).
- 1-Phosphatidyl-D-myo-inositol 4,5-bisphosphate => Phosphatidylinositol-3,4,5-trisphosphate. ATP + 1-Phosphatidyl-D-myo-inositol 4,5-bisphosphate <=> ADP + Phosphatidylinositol-3,4,5-trisphosphate (R04545, EC 2.7.1.153). Catalysed by phosphatidylinositol-4,5-bisphosphate 3-kinase catalytic subunit alpha/beta/delta: Pi3K92E (108620950).
- Phosphatidylinositol-3,4,5-trisphosphate => 1-Phosphatidyl-1D-myo-inositol 3,4-bisphosphate. Phosphatidylinositol-3,4,5-trisphosphate + H2O <=> 1-Phosphatidyl-1D-myo-inositol 3,4-bisphosphate + Orthophosphate (R09827, EC 3.1.3.36). Catalysed by inositol polyphosphate 5-phosphatase INPP5B/F: Ocrl; inositol polyphosphate 5-phosphatase INPP5E: INPP5E; synaptojanin: Synj.
- 1-Phosphatidyl-1D-myo-inositol 3,5-bisphosphate => 1-Phosphatidyl-1D-myo-inositol 3-phosphate. 1-Phosphatidyl-1D-myo-inositol 3,5-bisphosphate + H2O <=> 1-Phosphatidyl-1D-myo-inositol 3-phosphate + Orthophosphate (R12124, EC 3.1.3.-). Catalysed by phosphatidylinositol 3,5-bisphosphate 5-phosphatase: FIG4 (108611915).
- 1-Phosphatidyl-1D-myo-inositol 4-phosphate => 1-Phosphatidyl-D-myo-inositol. 1-Phosphatidyl-1D-myo-inositol 4-phosphate + H2O <=> 1-Phosphatidyl-D-myo-inositol + Orthophosphate (R11680, EC 3.1.3.-). Catalysed by phosphatidylinositol 4-phosphatase: Sac1 (108613060); phosphatidylinositol 4-phosphatase: sp3 (108620796).
- D-myo-Inositol 1,4,5-trisphosphate => 1D-myo-Inositol 1,4-bisphosphate. D-myo-Inositol 1,4,5-trisphosphate + H2O <=> 1D-myo-Inositol 1,4-bisphosphate + Orthophosphate (R03394, EC 3.1.3.56). Catalysed by inositol polyphosphate 5-phosphatase INPP5A: 5PtaseI.
- 1D-myo-Inositol 1,4-bisphosphate => myo-Inositol 4-phosphate. 1D-myo-Inositol 1,4-bisphosphate + H2O <=> myo-Inositol 4-phosphate + Orthophosphate (R03393, EC 3.1.3.57). Catalysed by inositol polyphosphate 1-phosphatase: Ipp.
- myo-Inositol 4-phosphate => myo-Inositol. myo-Inositol 4-phosphate + H2O <=> myo-Inositol + Orthophosphate (R01186, EC 3.1.3.25). Catalysed by myo-inositol-1(or 4)-monophosphatase: 108612559, 108612561, 108613103, 108613109.
- D-myo-Inositol 1,4,5-trisphosphate => 1D-myo-Inositol 1,4,5,6-tetrakisphosphate. ATP + D-myo-Inositol 1,4,5-trisphosphate <=> ADP + 1D-myo-Inositol 1,4,5,6-tetrakisphosphate (R05800, EC 2.7.1.151). Catalysed by inositol-polyphosphate multikinase: Ipk2.
- 1D-myo-Inositol 1,4,5,6-tetrakisphosphate => 1D-myo-Inositol 1,3,4,5,6-pentakisphosphate. ATP + 1D-myo-Inositol 1,4,5,6-tetrakisphosphate <=> ADP + 1D-myo-Inositol 1,3,4,5,6-pentakisphosphate (R05801, EC 2.7.1.151). Catalysed by inositol-polyphosphate multikinase: Ipk2.
- 1D-myo-Inositol 1,3,4,5-tetrakisphosphate => D-myo-Inositol 1,4,5-trisphosphate. 1D-myo-Inositol 1,3,4,5-tetrakisphosphate + H2O <=> D-myo-Inositol 1,4,5-trisphosphate + Orthophosphate (R03434, EC 3.1.3.62). Catalysed by multiple inositol-polyphosphate phosphatase / 2,3-bisphosphoglycerate 3-phosphatase: Mipp1 (108612744), Mipp2 (108618745).
- Phytic acid => 1-Diphosinositol pentakisphosphate. ATP + Phytic acid <=> ADP + 1-Diphosinositol pentakisphosphate (R05799, EC 2.7.4.24). Catalysed by inositol-hexakisphosphate/diphosphoinositol-pentakisphosphate 1-kinase: l(1)G0196 (108617849).
- 1-Diphosinositol pentakisphosphate => 1D-myo-Inositol 1,5-bis(diphosphate) 2,3,4,6-tetrakisphosphate. ATP + 1-Diphosinositol pentakisphosphate <=> ADP + 1D-myo-Inositol 1,5-bis(diphosphate) 2,3,4,6-tetrakisphosphate (R10548, EC 2.7.4.21). Catalysed by inositol-hexakisphosphate 5-kinase: Ip6k (108616462).
- Phytic acid => 5-PP-InsP5. ATP + Phytic acid <=> ADP + 5-PP-InsP5 (R09087, EC 2.7.4.21). Catalysed by inositol-hexakisphosphate 5-kinase: Ip6k.
- 5-PP-InsP5 => 1D-myo-Inositol 1,5-bis(diphosphate) 2,3,4,6-tetrakisphosphate. ATP + 5-PP-InsP5 <=> ADP + 1D-myo-Inositol 1,5-bis(diphosphate) 2,3,4,6-tetrakisphosphate (R08964, EC 2.7.4.24). Catalysed by inositol-hexakisphosphate/diphosphoinositol-pentakisphosphate 1-kinase: l(1)G0196.
- D-Glucose 6-phosphate <=> 1D-myo-Inositol 3-phosphate (R07324, EC 5.5.1.4). Catalysed by myo-inositol-1-phosphate synthase: Inos (108617035).

This pathway is Inositol phosphate metabolism - Drosophila arizonae.
KEGG pathway daz00562
Class: Metabolism > Carbohydrate metabolism

## Modules complete in this genome
- Inositol phosphate metabolism, PI=> PIP2 => Ins(1,4,5)P3 => Ins(1,3,4,5)P4 (M00130)
